One subsystem of EMBL GEMs Gordonia malaquae NBRC 108250, a genome-scale metabolic model of Gordonia malaquae NBRC 108250: 8 reactions and 9 genes.
The model file names no subsystems; reactions are grouped by the subsystem or pathway that their identifiers have in BiGG, VMH, KEGG or MetaCyc, so a group may be only a fragment of its pathway.

1. D-serine dehydrogenase
   NADP+ + D-Serine <=> 2-Aminomalonate semialdehyde + H+ + NADPH  (cytosol)
   Genes: WP_008380559.1

2. L-serine dehydrogenase, EC 1.1.1.276
   NADP+ + L-Serine <=> 2-Aminomalonate semialdehyde + H+ + NADPH  (cytosol)
   Genes: WP_008380559.1

3. Phosphoglycerate dehydrogenase, EC 1.1.1.95
   3-Phospho-D-glycerate + NAD+ => 3-Phosphohydroxypyruvate + H+ + NADH  (cytosol)
   Genes: WP_008378099.1

4. Phosphoserine transaminase, EC 2.6.1.52
   3-Phosphohydroxypyruvate + L-Glutamate => 2-Oxoglutarate + O-Phospho-L-serine  (cytosol)
   Genes: WP_008381212.1

5. Phosphoserine phosphatase (L-serine), EC 3.1.3.3
   H2O + O-Phospho-L-serine => Phosphate + L-Serine  (cytosol)
   Genes: WP_008377478.1 or WP_081604251.1

6. Glycine hydroxymethyltransferase, reversible, EC 2.1.2.1
   L-Serine + 5,6,7,8-Tetrahydrofolate <=> Glycine + H2O + 5,10-Methylenetetrahydrofolate  (cytosol)
   Genes: WP_008379713.1 or WP_008381502.1

7. Glycine C-acetyltransferase, EC 2.3.1.37
   Acetyl-CoA + Glycine <=> L-2-Amino-3-oxobutanoate + CoA  (cytosol)

8. L-serine deaminase, EC 4.3.1.19
   L-Serine => Ammonium + Pyruvate  (cytosol)
   Genes: WP_008377109.1 or WP_040519351.1

Subsystem: Glycine and Serine Metabolism